UMP biosynthesis I in Ascophyllum nodosum
Subsystem of 16bestgem Ascophyllum nodosum MALE, a genome-scale metabolic model of Ascophyllum nodosum. It holds 6 reactions and 22 genes.

1. Carbon-dioxide:L-glutamine amido-ligase (ADP-forming,
   2 ATP + L-glutamine + hydrogencarbonate + H2O -> L-glutamate + carbamoyl phosphate + 2 ADP + phosphate + 2 H+  (cytosol)
   Genes: (A_nodosum_M_contig642_42_10) or (A_nodosum_M_contig77_42_2) or (A_nodosum_M_contig46_36_1) or (A_nodosum_M_contig37_24_2) or (A_nodosum_M_contig369_13_1 and A_nodosum_M_contig4812_11_1 and A_nodosum_M_contig1346_35_1 and A_nodosum_M_contig662_25_2 and A_nodosum_M_contig3605_6_1 and A_nodosum_M_contig280_1_1 and A_nodosum_M_contig1346_32_1 and A_nodosum_M_contig1181_26_2 and A_nodosum_M_contig3605_3_1 and A_nodosum_M_contig1346_34_1) or (A_nodosum_M_contig7190_3_1) or (A_nodosum_M_contig7190_2_1) or (A_nodosum_M_contig7190_5_1) or (A_nodosum_M_contig7190_4_1) or (A_nodosum_M_contig7190_1_1)

2. Carbamoyl-phosphate:L-aspartate carbamoyltransferase
   L-aspartate + carbamoyl phosphate <-> H+ + N-carbamoyl-L-aspartate + phosphate  (cytosol)
   Genes: (A_nodosum_M_contig642_42_10) or (A_nodosum_M_contig37_24_2) or (A_nodosum_M_contig7190_2_1) or (A_nodosum_M_contig7190_5_1) or (A_nodosum_M_contig7190_3_1) or (A_nodosum_M_contig7190_4_1) or (A_nodosum_M_contig7190_1_1)

3. (S)-Dihydroorotate amidohydrolase
   (S)-dihydroorotate + H2O <-> H+ + N-carbamoyl-L-aspartate  (cytosol)
   Genes: (A_nodosum_M_contig642_42_10) or (A_nodosum_M_contig174_5_2) or (A_nodosum_M_contig37_24_2) or (A_nodosum_M_contig7190_5_1) or (A_nodosum_M_contig7190_3_1) or (A_nodosum_M_contig7190_2_1) or (A_nodosum_M_contig7190_4_1) or (A_nodosum_M_contig7190_1_1)

4. dihydoorotic acid dehydrogenase (quinone8)
   an electron-transfer quinone + (S)-dihydroorotate -> an electron-transfer quinol + orotate  (cytosol)
   Genes: A_nodosum_M_contig89_82_4

5. Orotidine-5'-phosphate:pyrophosphate phosphoribosyltransferase
   orotidine 5'-phosphate + diphosphate <-> 5-phospho-α-D-ribose 1-diphosphate + orotate  (cytosol)
   Genes: A_nodosum_M_contig120_33_3

6. Orotidine-5'-phosphate carboxy-lyase
   H+ + orotidine 5'-phosphate -> CO2 + UMP  (cytosol)
   Genes: A_nodosum_M_contig120_33_3

Genes: A_nodosum_M_contig642_42_10, A_nodosum_M_contig37_24_2, A_nodosum_M_contig7190_2_1, A_nodosum_M_contig7190_5_1, A_nodosum_M_contig7190_3_1, A_nodosum_M_contig7190_4_1, A_nodosum_M_contig7190_1_1, A_nodosum_M_contig77_42_2, A_nodosum_M_contig46_36_1, A_nodosum_M_contig369_13_1, A_nodosum_M_contig4812_11_1, A_nodosum_M_contig1346_35_1, A_nodosum_M_contig662_25_2, A_nodosum_M_contig3605_6_1, A_nodosum_M_contig280_1_1, A_nodosum_M_contig1346_32_1, A_nodosum_M_contig1181_26_2, A_nodosum_M_contig3605_3_1, A_nodosum_M_contig1346_34_1, A_nodosum_M_contig174_5_2, A_nodosum_M_contig89_82_4, A_nodosum_M_contig120_33_3